L-alanine degradation via dehydrogenase pathway in Streptomyces curacoi

Class: Amino-acid degradation. Proteins placed by automatic annotation (unreviewed entries).

Sub-pathway: NH(3) and pyruvate from L-alanine
Step 1 of 1: alanine dehydrogenase (EC 1.4.1.1). Genes: AQI70_28080 (A0A117P1P2)
  L-alanine + NAD(+) + H2O = pyruvate + NH4(+) + NADH + H(+) [RHEA:18405]
